MapMan bin: Cell cycle organisation > organellar DNA replication > DNA polymerase (POP)
Species: Prasinoderma coloniale
Database: MapMan bin assignment (PLAZA 5.0)
Identifier: 13.5.1
Parent bin: Cell cycle organisation > organellar DNA replication

Genes assigned to this bin (2):
- PRCOL_00004766
- PRCOL_00004837
